# Aminobenzoate degradation - Psychrobacillus glaciei
KEGG pathway psyo00627
Organism: Psychrobacillus glaciei (Prokaryotes > Bacteria > Bacilli > Psychrobacillus)
Projected from a reference pathway through KEGG orthologs, so not all of it need apply to this organism.
Class: Metabolism > Xenobiotics biodegradation and metabolism

[Reactions]
Benzoyl phosphate => Benzoate. Benzoyl phosphate + H2O <=> Benzoate + Orthophosphate (R01421, EC 3.6.1.7). Catalysed by acylphosphatase: PB01_08875.
Crotonoyl-CoA => (S)-3-Hydroxybutanoyl-CoA. (S)-3-Hydroxybutanoyl-CoA <=> Crotonoyl-CoA + H2O (R03026, EC 4.2.1.17). Catalysed by enoyl-CoA hydratase: PB01_19140.
Benzamide => Benzoate. Benzamide + H2O <=> Benzoate + Ammonia (R05590, EC 3.5.1.4). Catalysed by amidase: PB01_14980.
